A KEGG organism pathway
Organism: Carlito syrichta (Philippine tarsier) (Eukaryotes > Animals > Mammals > Primates)
The steps and any description are KEGG's general ones. This genome's genes are matched to them by orthology.

Interactions and regulation (reference wiring, genes placed by orthology):
* Key: -> activation, -| inhibition, => induced expression, =| repressed expression, --- binding, -+- dissociation, ..> indirect effect, -/- lost interaction, ... state change.
* PTPN1/PTPN11/PTPRF -| INSR
* PTPN1/PTPN11/PTPRF -| IRS1 (dephosphorylation)
* INSR -> IRS1 (phosphorylation)
* IRS1 -> PIK3CD group (PIK3CD, PIK3CA, PIK3CB, PIK3R1, PIK3R3)
* PIK3CD group -> PRKCZ
* RPS6KA2 group (RPS6KA2, RPS6KA3, RPS6KA6, RPS6KA1) -> PPP1CA group (PPP1CA, PPP1CB, PPP1CC, PPP1R3B, PPP1R3A, PPP1R3C, PPP1R3E, 103252205 [PPP1C]) (phosphorylation)
* PPP1CA group -> GYS1/GYS2 (dephosphorylation)
* GYS1/GYS2 -> Starch
* PRKCB -| INSR (phosphorylation)
* MTOR -> RPS6KB2/RPS6KB1 (phosphorylation)
* RPS6KB2/RPS6KB1 -| IRS1 (phosphorylation)
* GSK3B -| GYS1/GYS2 (phosphorylation)
* TRIB3 -| AKT1/AKT2/103254239 [AKT]
* PRKAA1 group (PRKAA1, PRKAA2, PRKAB2, PRKAB1, PRKAG3, PRKAG1, PRKAG2) -| ACACB (phosphorylation)
* Malonyl-CoA -| CPT1B
* N-Acylsphingosine -> PRKCQ/PRKCB/PRKCD; PTPA
* PRKCQ/PRKCB/PRKCD -| IRS1 (phosphorylation)
* PTPA -| AKT1/AKT2/103254239 [AKT] (dephosphorylation)
* NR1H3/NR1H2 -> SREBF1 (indirect effect)
* SREBF1 => ACACB
* PPP1CA group -| PYGM/PYGL/PYGB (dephosphorylation, indirect effect)
* PYGM/PYGL/PYGB -> D-Glucose (indirect effect)
* D-Fructose ..> PPARGC1B
* D-Fructose -> MLX/MLXIP/MLXIPL (indirect effect)
* PPARGC1B -> SREBF1; MLX/MLXIP/MLXIPL
* MLX/MLXIP/MLXIPL => ACACB
* D-Glucose ..> PTPA
* PTPA -> MLX/MLXIP/MLXIPL (dephosphorylation)
* PPARGC1A -> PPARA
* PPARA -> TRIB3
* FOXO1 => PCK1/PCK2; G6PC3/G6PC1/G6PC2
* G6PC3/G6PC1/G6PC2 -> D-Glucose (indirect effect)
* PCK1/PCK2 -> D-Glucose (indirect effect)
* Malonyl-CoA -| 103250067 [CPT1A]
* Diacylglycerol -> 103272114 [PRKCE]; IKBKB
* 103272114 [PRKCE] -> MAPK9/MAPK10/MAPK8
* 103272114 [PRKCE] -| INSR (phosphorylation)
* IRS1 -> PIK3CD group
* INSR -> OGT (phosphorylation)
* IRS1 -> PIK3CD group (phosphorylation)
* PIK3CD group -> Phosphatidylinositol-3,4,5-trisphosphate
* Phosphatidylinositol-3,4,5-trisphosphate -> PDPK1
* PDPK1 -> AKT1/AKT2/103254239 [AKT] (phosphorylation)
* AKT1/AKT2/103254239 [AKT] -> NOS3 (phosphorylation)
* AKT1/AKT2/103254239 [AKT] -| GSK3B; FOXO1 (phosphorylation)
* NOS3 -> Nitric oxide
* GYS1/GYS2 glycosylates OGT
* GYS1/GYS2 -> (Gal)3 (GlcNAc)4 (Man)3
* OGT -| IRS1; PIK3CD group; PDPK1; AKT1/AKT2/103254239 [AKT] (glycosylation)
* OGT glycosylates NOS3, GSK3B, NR1H3/NR1H2 and MLX/MLXIP/MLXIPL
* PTEN -| Phosphatidylinositol-3,4,5-trisphosphate (dephosphorylation)
* OGA -| OGT (indirect effect)
* IL6 -> STAT3/103273032 [STAT3]/103277171 [STAT3] (indirect effect)
* STAT3/103273032 [STAT3]/103277171 [STAT3] => SOCS3
* SOCS3 -| IRS1 (indirect effect)
* Nitric oxide -| IRS1
* TNF -> TNFRSF1A
* TNFRSF1A -> MAPK9/MAPK10/MAPK8; IKBKB (indirect effect)
* IKBKB phosphorylates NFKBIA
* IKBKB -| IRS1 (phosphorylation)
* NFKBIA -+- NFKB1/RELA
* NFKB1/RELA -> NOS3 (indirect effect)
* NFKB1/RELA => IL6; TNF
* NOS3 -> Nitric oxide (indirect effect)
* MAPK9/MAPK10/MAPK8 -| IRS1 (phosphorylation)
* SOCS3 ..> SREBF1
* SOCS3 -| IRS1
* OGT glycosylates CRTC2 and FOXO1
* CRTC2 -> CREB1 group (CREB1, CREB3L3, CREB3L4, CREB3L2, CREB3L1, CREB3, CREB5)
* CREB1 group -> PPARGC1A (indirect effect)
* PPARGC1A -> OGT

Genes:
* PYGM (103250521): glycogen phosphorylase, muscle form isoform X2 [K00688; EC 2.4.1.1]
* PYGL (103259612): glycogen phosphorylase, liver form [K00688; EC 2.4.1.1]
* PYGB (103271156): glycogen phosphorylase, brain form isoform X1 [K00688; EC 2.4.1.1]
* GYS1 (103256235): glycogen [starch] synthase, muscle [K00693; EC 2.4.1.11]
* GYS2 (103268275): glycogen [starch] synthase, liver isoform X1 [K00693; EC 2.4.1.11]
* 103251484: glutamine--fructose-6-phosphate aminotransferase [isomerizing] 2 [K00820; EC 2.6.1.16]
* GFPT1 (103262184): glutamine--fructose-6-phosphate aminotransferase [isomerizing] 1 isoform X1 [K00820; EC 2.6.1.16]
* PIK3CD (103251553): phosphatidylinositol 4,5-bisphosphate 3-kinase catalytic subunit delta isoform isoform X1 [K00922; EC 2.7.1.153]
* PIK3CA (103266233): phosphatidylinositol 4,5-bisphosphate 3-kinase catalytic subunit alpha isoform [K00922; EC 2.7.1.153]
* PIK3CB (103276054): phosphatidylinositol 4,5-bisphosphate 3-kinase catalytic subunit beta isoform isoform X2 [K00922; EC 2.7.1.153]
* G6PC3 (103255595): glucose-6-phosphatase 3 isoform X1 [K01084; EC 3.1.3.9]
* G6PC1 (103270700): glucose-6-phosphatase [K01084; EC 3.1.3.9]
* G6PC2 (103275441): glucose-6-phosphatase 2 isoform X1 [K01084; EC 3.1.3.9]
* PTEN (103274296): phosphatidylinositol 3,4,5-trisphosphate 3-phosphatase and dual-specificity protein phosphatase PTEN isoform X1 [K01110; EC 3.1.3.16, 3.1.3.48, 3.1.3.67]
* PCK1 (103256569): phosphoenolpyruvate carboxykinase, cytosolic [GTP] [K01596; EC 4.1.1.32]
* PCK2 (103272256): phosphoenolpyruvate carboxykinase [GTP], mitochondrial isoform X1 [K01596; EC 4.1.1.32]
* ACACB (103274926): LOW QUALITY PROTEIN: acetyl-CoA carboxylase 2 [K01946; EC 6.4.1.2, 6.3.4.14, 2.1.3.15]
* NFKB1 (103274648): nuclear factor NF-kappa-B p105 subunit isoform X1 [K02580]
* PIK3R1 (103262537): phosphatidylinositol 3-kinase regulatory subunit alpha isoform X2 [K02649]
* PIK3R3 (103272136): phosphatidylinositol 3-kinase regulatory subunit gamma isoform X2 [K02649]
* GSK3B (103258382): glycogen synthase kinase-3 beta [K03083; EC 2.7.11.26]
* TNF (103270149): tumor necrosis factor [K03156]
* TNFRSF1A (103250566): tumor necrosis factor receptor superfamily member 1A [K03158]
* RPS6KA2 (103260173): ribosomal protein S6 kinase alpha-2 [K04373; EC 2.7.11.1]
* RPS6KA3 (103265703): ribosomal protein S6 kinase alpha-3 isoform X1 [K04373; EC 2.7.11.1]
* RPS6KA6 (103275091): ribosomal protein S6 kinase alpha-6 isoform X1 [K04373; EC 2.7.11.1]
* RPS6KA1 (103275641): ribosomal protein S6 kinase alpha-1 isoform X2 [K04373; EC 2.7.11.1]
* MAPK9 (103252280): mitogen-activated protein kinase 9 isoform X1 [K04440; EC 2.7.11.24]
* MAPK10 (103255312): mitogen-activated protein kinase 10 isoform X1 [K04440; EC 2.7.11.24]
* MAPK8 (103272968): mitogen-activated protein kinase 8 isoform X5 [K04440; EC 2.7.11.24]
* 103254239: RAC-gamma serine/threonine-protein kinase [K04456; EC 2.7.11.1]
* AKT1 (103257728): LOW QUALITY PROTEIN: RAC-alpha serine/threonine-protein kinase [K04456; EC 2.7.11.1]
* AKT2 (103263958): RAC-beta serine/threonine-protein kinase [K04456; EC 2.7.11.1]
* INSR (103273081): insulin receptor isoform X1 [K04527; EC 2.7.10.1]
* RPS6KB2 (103251539): ribosomal protein S6 kinase beta-2 [K04688; EC 2.7.11.1]
* RPS6KB1 (103273417): ribosomal protein S6 kinase beta-1 isoform X1 [K04688; EC 2.7.11.1]
* STAT3 (103267743): LOW QUALITY PROTEIN: signal transducer and activator of transcription 3 [K04692]
* 103273032: signal transducer and activator of transcription 3 [K04692]
* 103277171: LOW QUALITY PROTEIN: signal transducer and activator of transcription 3-like [K04692]
* SOCS3 (103272928): suppressor of cytokine signaling 3 [K04696]
* NFKBIA (103273993): NF-kappa-B inhibitor alpha [K04734]
* RELA (103252103): transcription factor p65 [K04735]
* IL6 (103268608): interleukin-6 [K05405]
* PTPRF (103257015): receptor-type tyrosine-protein phosphatase F [K05695; EC 3.1.3.48]
* PTPN1 (103262955): tyrosine-protein phosphatase non-receptor type 1 isoform X1 [K05696; EC 3.1.3.48]
* CREB1 (103252293): cyclic AMP-responsive element-binding protein 1 isoform X1 [K05870]
* PRKCD (103268097): protein kinase C delta type isoform X1 [K06068; EC 2.7.11.13]
* CD36 (103264695): platelet glycoprotein 4 [K06259]
* PPP1CA (103250671): serine/threonine-protein phosphatase PP1-alpha catalytic subunit [K06269; EC 3.1.3.16]
* PPP1CB (103251817): serine/threonine-protein phosphatase PP1-beta catalytic subunit [K06269; EC 3.1.3.16]
* 103252205: serine/threonine-protein phosphatase PP1-beta [K06269; EC 3.1.3.16]
* PPP1CC (103262486): serine/threonine-protein phosphatase PP1-gamma catalytic subunit isoform X1 [K06269; EC 3.1.3.16]
* PDPK1 (103265584): 3-phosphoinositide-dependent protein kinase 1 [K06276; EC 2.7.11.1]
* PPP1R3B (103252921): protein phosphatase 1 regulatory subunit 3B isoform X1 [K07189]
* PPP1R3A (103255977): protein phosphatase 1 regulatory subunit 3A [K07189]
* PPP1R3C (103261568): protein phosphatase 1 regulatory subunit 3C [K07189]
* PPP1R3E (103270267): LOW QUALITY PROTEIN: protein phosphatase 1 regulatory subunit 3E [K07189]
* SLC2A4 (103263229): solute carrier family 2, facilitated glucose transporter member 4 isoform X1 [K07191]
* SREBF1 (103270334): sterol regulatory element-binding protein 1 [K07197]
* PRKAA1 (103254435): 5'-AMP-activated protein kinase catalytic subunit alpha-1 [K07198; EC 2.7.11.31]
* PRKAA2 (103255089): 5'-AMP-activated protein kinase catalytic subunit alpha-2 [K07198; EC 2.7.11.31]
* PRKAB2 (103266117): 5'-AMP-activated protein kinase subunit beta-2 isoform X1 [K07199]
* PRKAB1 (103271805): 5'-AMP-activated protein kinase subunit beta-1 isoform X1 [K07199]
* PRKAG3 (103261236): 5'-AMP-activated protein kinase subunit gamma-3 [K07200]
* PRKAG1 (103273453): 5'-AMP-activated protein kinase subunit gamma-1 isoform X1 [K07200]
* PRKAG2 (103275297): 5'-AMP-activated protein kinase subunit gamma-2 isoform X3 [K07200]
* FOXO1 (103260494): forkhead box protein O1 [K07201]
* PPARGC1A (103256017): peroxisome proliferator-activated receptor gamma coactivator 1-alpha isoform X1 [K07202]
* MTOR (103272291): serine/threonine-protein kinase mTOR [K07203; EC 2.7.11.1]
* IKBKB (103256847): inhibitor of nuclear factor kappa-B kinase subunit beta isoform X1 [K07209; EC 2.7.11.10]
* PTPN11 (103276181): tyrosine-protein phosphatase non-receptor type 11 [K07293; EC 3.1.3.48]
* PPARA (103250218): peroxisome proliferator-activated receptor alpha [K07294]
* SLC2A1 (103275197): solute carrier family 2, facilitated glucose transporter member 1 [K07299]
* SLC2A2 (103260645): MFS transporter, SP family, solute carrier family 2 (facilitated glucose transporter), member 2 [K07593]
* NR1H2 (103265937): oxysterols receptor LXR-beta [K08535]
* NR1H3 (103261207): oxysterols receptor LXR-alpha isoform X2 [K08536]
* SLC27A4 (103262976): solute carrier family 27 (fatty acid transporter), member 1/4 [K08745; EC 6.2.1.-]
* 103276805: LOW QUALITY PROTEIN: very long-chain acyl-CoA synthetase-like [K08746; EC 6.2.1.-, 6.2.1.3]
* SLC27A5 (103262310): bile acyl-CoA synthetase [K08748; EC 6.2.1.7]
* SLC27A6 (103266231): solute carrier family 27 (fatty acid transporter), member 6 [K08749]
* 103250067: carnitine O-palmitoyltransferase 1, liver isoform [K08765; EC 2.3.1.21]
* SLC27A3 (103261745): solute carrier family 27 (fatty acid transporter), member 3 [K08772; EC 6.2.1.-]
* CREB5 (103273492): cyclic AMP-responsive element-binding protein 5 isoform X2 [K09047]
* CREB3L3 (103249547): LOW QUALITY PROTEIN: cyclic AMP-responsive element-binding protein 3-like protein 3 [K09048]
* CREB3L4 (103252136): cyclic AMP-responsive element-binding protein 3-like protein 4 [K09048]
* CREB3L2 (103257302): cyclic AMP-responsive element-binding protein 3-like protein 2 [K09048]
* CREB3L1 (103263755): cyclic AMP-responsive element-binding protein 3-like protein 1 [K09048]
* CREB3 (103265465): cyclic AMP-responsive element-binding protein 3 isoform X1 [K09048]
* MLX (103250230): max-like protein X isoform X1 [K09113]
* MLXIP (103262125): MLX-interacting protein [K09113]
* MLXIPL (103265282): carbohydrate-responsive element-binding protein [K09113]
* OGT (103273476): UDP-N-acetylglucosamine--peptide N-acetylglucosaminyltransferase 110 kDa subunit isoform X1 [K09667; EC 2.4.1.255]
* AGT (103276903): angiotensinogen [K09821]
* NOS3 (103275280): nitric oxide synthase, endothelial isoform X1 [K13242; EC 1.14.13.39]
* OGA (103252566): protein O-GlcNAcase isoform X1 [K15719; EC 3.2.1.169, 2.3.1.48]
* IRS1 (103259285): insulin receptor substrate 1 [K16172]
* CRTC2 (103252138): CREB-regulated transcription coactivator 2 [K16333]
* PTPA (103272896): serine/threonine-protein phosphatase 2A activator [K17605]
* TBC1D4 (103266829): TBC1 domain family member 4 isoform X1 [K17902]
* PPARGC1B (103263375): peroxisome proliferator-activated receptor gamma coactivator 1-beta [K17962]
* 103272114: protein kinase C epsilon type [K18050; EC 2.7.11.13]
* PRKCQ (103265966): protein kinase C theta type isoform X1 [K18052; EC 2.7.11.13]
* PRKCZ (103251445): protein kinase C zeta type [K18952; EC 2.7.11.13]
* TRIB3 (103263742): tribbles homolog 3 [K19518]
* CPT1B (103274022): carnitine O-palmitoyltransferase 1, muscle isoform isoform X1 [K19523; EC 2.3.1.21]
* PRKCB (103251444): protein kinase C beta type isoform X1 [K19662; EC 2.7.11.13]

This pathway is Insulin resistance - Carlito syrichta (Philippine tarsier).
KEGG pathway csyr04931
Class: Human Diseases > Endocrine and metabolic disease

Insulin resistance is a condition where cells become resistant to the effects of insulin. It is often found in people with health disorders, including obesity, type 2 diabetes mellitus, non-alcoholic fatty liver disease, and cardiovascular diseases. In this diagram multiple mechanisms underlying insulin resistance are shown: (a) increased phosphorylation of IRS (insulin receptor substrate) protein through serine/threonine kinases, such as JNK1 and IKKB, and protein kinase C, (b) increased IRS-1 proteasome degradation via mTOR signaling pathway, (c) decreased activation of signaling molecules including PI3K and AKT, (d) increase in activity of phosphatases including PTPs, PTEN, and PP2A. Regulatory actions such as oxidative stress, mitochondrial dysfunction, accumulation of intracellular lipid derivatives (diacylglycrol and ceramides), and inflammation (via IL-6 and TNFA) contribute to these mechanisms. Consequently, insulin resistance causes reduced GLUT4 translocation, resulting in glucose takeup and glycogen synthesis in skeletal muscle as well as increased hepatic gluconeogenesis and decreased glycogen synthesis in liver. At the bottom of the diagram, interplay between O-GlcNAcylation and serine/threonine phosphorylation is shown. Studies suggested that elevated O-GlcNAc level was correlated to high glucose-induced insulin resistance. Donor UDP-GlcNAc is induced through hexosamine biosynthesis pathway and added to proteins by O-GlcNAc transferase. Elevation of O-GlcNAc modification alters phosphorylation and function of key insulin signaling proteins including IRS-1, PI3K, PDK1, Akt and other transcription factor and cofactors, resulting in the attenuation of insulin signaling cascade.
